Pantothenate/CoA biosynthesis in Alteracholeplasma palmae J233

Genome GCF_000968055.1 (Mycoplasmota); 3 of 13 orthologous groups present.

- PanE, Ketopantoate reductase (COG1893; EC 1.1.1.169): BN854_RS04665 (WP_026660103.1, 309 aa)
  (R)-pantoate + NADP(+) = 2-dehydropantoate + NADPH + H(+)
- CoaD, Phosphopantetheine adenylyltransferase (COG0669; EC 2.7.7.3): BN854_RS02290 (WP_026657032.1, 162 aa)
  (R)-4'-phosphopantetheine + ATP + H(+) = 3'-dephospho-CoA + diphosphate
- CoaE, Dephospho-CoA kinase (COG0237; EC 2.7.1.24): BN854_RS02455 (WP_026657244.1, 196 aa)
  3'-dephospho-CoA + ATP = ADP + CoA + H(+)
Not found in this genome: PanB (COG0413), PanD (COG0853), GadA (COG0076), PanC (COG0414), aPPS (COG1701), CoaA (COG1072), PanK (COG5146), PoK (COG1829), CoaBC (COG0452), CAB4 (COG1019)
